C5-Branched dibasic acid metabolism - Methanobacterium ferruginis
KEGG pathway mfeg00660
Organism: Methanobacterium ferruginis (Prokaryotes > Archaea > Methanobacteriota > Methanobacterium)
Genes are placed on KEGG's reference pathway by orthology. The organism may not use every step.
Only part of this genome's gene assignments is listed here.
Class: Metabolism > Carbohydrate metabolism

Isoleucine biosynthesis, pyruvate => 2-oxobutanoate (module M00535, complete in this genome)
(1) Pyruvate => (R)-2-Methylmalate. Reaction R07399.
(2) (R)-2-Methylmalate <=> 2-Methylmaleate. (R)-2-Methylmalate <=> 2-Methylmaleate + H2O (R03896, EC 4.2.1.35). Catalysed by 3-isopropylmalate/(R)-2-methylmalate dehydratase small subunit: GCM10025860_06070.
(3) 2-Methylmaleate <=> D-erythro-3-Methylmalate. 2-Methylmaleate + H2O <=> D-erythro-3-Methylmalate (R03898, EC 4.2.1.35). Catalysed by 3-isopropylmalate/(R)-2-methylmalate dehydratase small subunit: GCM10025860_06070.
(4) D-erythro-3-Methylmalate <=> 2-Oxobutanoate. Reaction R00994.

Further reactions
Pyruvate => (S)-2-Acetolactate. (S)-2-Acetolactate + CO2 <=> 2 Pyruvate (R00226, EC 2.2.1.6). Catalysed by acetolactate synthase I/II/III large subunit: GCM10025860_07430, GCM10025860_22940, GCM10025860_28760; acetolactate synthase I/III small subunit: GCM10025860_07420.
Itaconate <=> Itaconyl-CoA. ATP + Itaconate + CoA <=> ADP + Orthophosphate + Itaconyl-CoA (R02404, EC 6.2.1.5). Catalysed by succinyl-CoA synthetase alpha subunit: GCM10025860_27530; succinyl-CoA synthetase beta subunit: GCM10025860_10390.

Modules complete in this genome
Isoleucine biosynthesis, pyruvate => 2-oxobutanoate (M00535)
